A KEGG organism pathway
Organism: Caproicibacterium argilliputei (Prokaryotes > Bacteria > Clostridia > Caproicibacterium)
Derived from the reference map by orthology, which does not show that the pathway is active here.
Only part of this genome's gene assignments is listed here.

Reaction sequence 1 (genes listed for only part of it):
1. beta-D-Glucose 6-phosphate => D-Glucono-1,5-lactone 6-phosphate. Reaction R02736 or R10907.
2. D-Glucono-1,5-lactone 6-phosphate => 6-Phospho-D-gluconate. Reaction R02035.
3. 6-Phospho-D-gluconate => D-Ribulose 5-phosphate. Reaction R01528 or R10221.
4. D-Ribulose 5-phosphate <=> D-Xylulose 5-phosphate (R01529, EC 5.1.3.1). Catalysed by ribulose-phosphate 3-epimerase: rpe (PXC00_13760).
5. From the product of step 3: D-Ribulose 5-phosphate <=> D-Ribose 5-phosphate. D-Ribose 5-phosphate <=> D-Ribulose 5-phosphate (R01056, EC 5.3.1.6). Catalysed by ribose 5-phosphate isomerase B: rpiB (PXC00_05355).
6. D-Ribose 5-phosphate + D-Xylulose 5-phosphate <=> Sedoheptulose 7-phosphate + D-Glyceraldehyde 3-phosphate. Sedoheptulose 7-phosphate + D-Glyceraldehyde 3-phosphate <=> D-Ribose 5-phosphate + D-Xylulose 5-phosphate (R01641, EC 2.2.1.1). Catalysed by transketolase: PXC00_07995, PXC00_08000.
7. Sedoheptulose 7-phosphate + D-Glyceraldehyde 3-phosphate <=> D-Erythrose 4-phosphate + D-Fructose 6-phosphate. Reaction R08575.
8. D-Erythrose 4-phosphate + D-Xylulose 5-phosphate <=> D-Fructose 6-phosphate + D-Glyceraldehyde 3-phosphate. D-Fructose 6-phosphate + D-Glyceraldehyde 3-phosphate <=> D-Erythrose 4-phosphate + D-Xylulose 5-phosphate (R01067, EC 2.2.1.1). Catalysed by transketolase: PXC00_07995, PXC00_08000.
9. D-Fructose 6-phosphate <=> alpha-D-Glucose 6-phosphate. alpha-D-Glucose 6-phosphate <=> D-Fructose 6-phosphate (R13199, EC 5.3.1.9). Catalysed by glucose-6-phosphate isomerase: PXC00_07405.
10. alpha-D-Glucose 6-phosphate <=> beta-D-Glucose 6-phosphate (R02739, EC 5.3.1.9). Catalysed by glucose-6-phosphate isomerase: PXC00_07405.

Reaction sequence 2 (genes listed for only part of it):
1. D-Ribulose 5-phosphate + Formaldehyde <=> D-arabino-Hex-3-ulose 6-phosphate. Reaction R05338.
2. D-arabino-Hex-3-ulose 6-phosphate <=> D-Fructose 6-phosphate. Reaction R05339.
3. D-Fructose 6-phosphate => D-Fructose 1,6-bisphosphate. ATP + D-Fructose 6-phosphate <=> ADP + D-Fructose 1,6-bisphosphate (R00756, EC 2.7.1.11). Catalysed by 6-phosphofructokinase 1: pfkA (PXC00_09375); ATP-dependent phosphofructokinase / diphosphate-dependent phosphofructokinase: PXC00_08775.
4. D-Fructose 1,6-bisphosphate <=> D-Glyceraldehyde 3-phosphate. D-Fructose 1,6-bisphosphate <=> Glycerone phosphate + D-Glyceraldehyde 3-phosphate (R01068, EC 4.1.2.13). Catalysed by fructose-bisphosphate aldolase, class II: fba (PXC00_00575).

Further reactions:
- 2-Dehydro-3-deoxy-6-phospho-D-gluconate <=> D-Glyceraldehyde 3-phosphate + Pyruvate (R05605, EC 4.1.2.14). Catalysed by 2-dehydro-3-deoxyphosphogluconate aldolase / (4S)-4-hydroxy-2-oxoglutarate aldolase: PXC00_09055.
- D-Ribose 5-phosphate <=> 5-Phospho-alpha-D-ribose 1-diphosphate. ATP + D-Ribose 5-phosphate <=> AMP + 5-Phospho-alpha-D-ribose 1-diphosphate (R01049, EC 2.7.6.1). Catalysed by ribose-phosphate pyrophosphokinase: PXC00_00090.
- 2-Dehydro-3-deoxy-D-gluconate => 2-Dehydro-3-deoxy-6-phospho-D-gluconate. ATP + 2-Dehydro-3-deoxy-D-gluconate <=> ADP + 2-Dehydro-3-deoxy-6-phospho-D-gluconate (R01541, EC 2.7.1.45). Catalysed by 2-dehydro-3-deoxygluconokinase: PXC00_02335.
- D-Xylulose 5-phosphate => D-Glyceraldehyde 3-phosphate. D-Xylulose 5-phosphate + Orthophosphate <=> Acetyl phosphate + D-Glyceraldehyde 3-phosphate + H2O (R01621, EC 4.1.2.9). Catalysed by xylulose-5-phosphate/fructose-6-phosphate phosphoketolase: PXC00_10870.
- D-Fructose 6-phosphate <=> D-Fructose 1,6-bisphosphate. Diphosphate + D-Fructose 6-phosphate <=> Orthophosphate + D-Fructose 1,6-bisphosphate (R00764, EC 2.7.1.90). Catalysed by ATP-dependent phosphofructokinase / diphosphate-dependent phosphofructokinase: PXC00_08775.
- alpha-D-Glucose 6-phosphate <=> beta-D-Fructose 6-phosphate (R02740, EC 5.3.1.9). Catalysed by glucose-6-phosphate isomerase: PXC00_07405.
- D-Ribose <=> D-Ribose 5-phosphate. ATP + D-Ribose <=> ADP + D-Ribose 5-phosphate (R01051, EC 2.7.1.15). Catalysed by ribokinase: PXC00_01160.
- alpha-D-Ribose 1-phosphate <=> D-Ribose 5-phosphate (R01057, EC 5.4.2.2, 5.4.2.7). Catalysed by phosphoglucomutase: PXC00_01940, PXC00_13665; phosphopentomutase: PXC00_10825.
- 2-Deoxy-D-ribose 1-phosphate <=> 2-Deoxy-D-ribose 5-phosphate (R02749, EC 5.4.2.7). Catalysed by phosphopentomutase: PXC00_10825.
- 2-Deoxy-D-ribose 5-phosphate <=> D-Glyceraldehyde 3-phosphate. 2-Deoxy-D-ribose 5-phosphate <=> D-Glyceraldehyde 3-phosphate + Acetaldehyde (R01066, EC 4.1.2.4). Catalysed by deoxyribose-phosphate aldolase: deoC (PXC00_10795).
- Deoxyribose <=> 2-Deoxy-D-ribose 5-phosphate. 2-Deoxy-D-ribose 5-phosphate + ADP <=> Deoxyribose + ATP (R02750, EC 2.7.1.15). Catalysed by ribokinase: PXC00_01160.

The pathway described above: Pentose phosphate pathway - Caproicibacterium argilliputei
KEGG pathway carl00030
Class: Metabolism > Carbohydrate metabolism

Modules complete in this genome:
- Glucuronate degradation, glucuronate => pyruvate + glyceraldehyde-3P (M00061)
- PRPP biosynthesis, ribose-5P => PRPP (M00005)
- Galacturonate degradation, bacteria, galacturonate => pyruvate + glyceraldehyde-3P (M00631)
